1755241.3 (emmamglass/ProbioticsAndWomensHealth): Histidine metabolism
Organism: Anaerococcus nagyae
3 reactions and 5 genes.
The model file names no subsystems; reactions are grouped by the subsystem or pathway that their identifiers have in BiGG, VMH, KEGG or MetaCyc, so a group may be only a fragment of its pathway.
Gene identifiers with a prefix, such as apr:Apre_0503, appear to be sequence matches in KEGG and can belong to other species.

reaction | equation | compartment | EC | gene rule | PMID
Imidazole acetaldehyde:NAD+ oxidoreductase | Imidazole acetaldehyde + H2O + NAD ⇌ 4-Imidazoleacetate + NADH + 2 H+ | cytosol | 1.2.1.3 | apr:Apre_0503 or apr:Apre_1244 or apr:Apre_1153 | -
GLUTAMIDOTRANS-RXN | phosphoribulosylformimino-AICAR-phosphate + L-Glutamine → D-erythro-imidazol-glycerol-phosphate + L-Glutamate + H+ + AICAR | cytosol | 2.4.2.-, 4.1.3.-, 4.3.2.10 | laci:CW733_04125 | -
5-Formiminotetrahydrofolate:L-glutamate N-formiminotransferase | 5-Formiminotetrahydrofolate + L-Glutamate ⇌ N-Formimino-L-glutamate + Tetrahydrofolate | cytosol | 2.1.2.5 | lut:Lupro_02365 | -

Genes: apr:Apre_0503, apr:Apre_1244, apr:Apre_1153, lut:Lupro_02365, laci:CW733_04125